Bacterial secretion system - Azospirillum argentinense
KEGG pathway aare03070
Organism: Azospirillum argentinense (Prokaryotes > Bacteria > Alphaproteobacteria > Azospirillum)
Derived from the reference map by orthology, which does not show that the pathway is active here.
Class: Environmental Information Processing > Membrane transport

Gram-negative bacteria secrete a wide range of proteins whose functions include biogenesis of organelles, such as pilli and flagella, nutrient acquisition, virulence, and efflux of drugs and other toxins. Six distinct secretion systems have been shown to mediate protein export through the inner and outer membranes of Gram-negative bacteria. These pathways are highly conserved throughout the Gram-negative bacterial species. In Gram-positive bacteria, secreted proteins are commonly translocated across the single membrane by the Sec pathway or the two-arginine (Tat) pathway.

Genes:
  D3093_02535: hypothetical protein [K12340]
  D3093_15405: TolC family protein [K12340]
  D3093_34630: HlyD family type I secretion periplasmic adaptor subunit [K11003]
  D3093_34625: peptidase domain-containing ABC transporter [K11004]
  secE (D3093_05660): preprotein translocase subunit SecE [K03073]
  secG (D3093_01425): preprotein translocase subunit SecG [K03075]
  secY (D3093_05490): preprotein translocase subunit SecY [K03076]
  yajC (D3093_17205): preprotein translocase subunit YajC [K03210]
  yidC (D3093_07795): membrane protein insertase YidC [K03217]
  secA (D3093_08255): preprotein translocase subunit SecA [K03070; EC 7.4.2.8]
  ftsY (D3093_11380): signal recognition particle-docking protein FtsY [K03110]
  secB (D3093_09845): protein-export chaperone SecB [K03071]
  D3093_07590: signal recognition particle protein [K03106; EC 3.6.5.4]
  D3093_32110: twin-arginine translocase TatA/TatE family subunit [K03116]
  D3093_17255: twin-arginine translocase TatA/TatE family subunit [K03116]
  tatB (D3093_17250): twin-arginine translocase subunit TatB [K03117]
  tatC (D3093_17245): twin-arginine translocase subunit TatC [K03118]
  D3093_34000: type IV secretion system protein ptlH-like protein [K03196; EC 7.4.2.8]
  D3093_33810: hypothetical protein [K03205; EC 7.4.2.8]
  tssI (D3093_17765): type VI secretion system tip protein VgrG [K11904]
  D3093_30355: type VI secretion system tip protein VgrG [K11904]
  D3093_30345: type VI secretion system tube protein Hcp [K11903]
  tssM (D3093_30285): type VI secretion system membrane subunit TssM [K11891]
  tssM (D3093_08330): type VI secretion system membrane subunit TssM [K11891]
  D3093_17670: type VI secretion system protein TssA [K11891]
  D3093_21135: hypothetical protein [K11891]
  D3093_17675: hypothetical protein [K11892]
  tssL (D3093_30290): type VI secretion system protein TssL [K11892]
  tssH (D3093_30350): type VI secretion system ATPase TssH [K11907]
  tssH (D3093_17760): type VI secretion system ATPase TssH [K11907]
  D3093_12000: VWA domain-containing protein [K11912; EC 2.7.11.1]
  tagH (D3093_30300): type VI secretion system-associated FHA domain protein TagH [K11913]
